Pyridoxal 5'-phosphate biosynthesis in Fusarium subglutinans

Class: Cofactor biosynthesis. Proteins placed by automatic annotation (unreviewed entries).

Member: pyridoxal 5'-phosphate synthase (glutamine hydrolyzing) (EC 4.3.3.6). Genes: FSUBG_1782 (A0A8H5QDT7)
  aldehydo-D-ribose 5-phosphate + D-glyceraldehyde 3-phosphate + L-glutamine = pyridoxal 5'-phosphate + L-glutamate + phosphate + 3 H2O + H(+) [RHEA:31507]
